Organism: Selaginella moellendorffii
Source: MapMan bin assignment (PLAZA 5.0)

Genes assigned to this bin (1):
- SMO336G0042

MapMan bin: Secondary metabolism > phenolics > flavonoid biosynthesis > polyketide/acetate pathway > acetyl-CoA carboxylase (ACC)
Identifier: 9.2.2.1.4
Parent bin: Secondary metabolism > phenolics > flavonoid biosynthesis > polyketide/acetate pathway
